Organism: Madurella mycetomatis. Proteins placed by automatic annotation (unreviewed entries).

Sub-pathway: thiamine diphosphate from thiamine
Step 1 of 1: thiamine diphosphokinase (EC 2.7.6.2). Genes: MMYC01_208800 (A0A175VUI1), MMYC01_200588 (A0A175WH22)
  thiamine + ATP = thiamine diphosphate + AMP + H(+) [RHEA:11576]

Sub-pathway: thiamine phosphate from 4-amino-2-methyl-5-diphosphomethylpyrimidine and 4-methyl-5-(2-phosphoethyl)-thiazole
Step 1 of 1: thiamine phosphate synthase (EC 2.5.1.3); hydroxyethylthiazole kinase (EC 2.7.1.50). Genes: MMYC01_207756 (A0A175VT32)
  2-(2-carboxy-4-methylthiazol-5-yl)ethyl phosphate + 4-amino-2-methyl-5-(diphosphooxymethyl)pyrimidine + 2 H(+) = thiamine phosphate + CO2 + diphosphate [RHEA:47848]
  4-methyl-5-(2-phosphooxyethyl)-thiazole + 4-amino-2-methyl-5-(diphosphooxymethyl)pyrimidine + H(+) = thiamine phosphate + diphosphate [RHEA:22328]
  2-[(2R,5Z)-2-carboxy-4-methylthiazol-5(2H)-ylidene]ethyl phosphate + 4-amino-2-methyl-5-(diphosphooxymethyl)pyrimidine + 2 H(+) = thiamine phosphate + CO2 + diphosphate [RHEA:47844]
  5-(2-hydroxyethyl)-4-methylthiazole + ATP = 4-methyl-5-(2-phosphooxyethyl)-thiazole + ADP + H(+) [RHEA:24212]

Not placed at a step:
Member. Genes: MMYC01_207817 (A0A175VWK1)
  N(6)-(pyridoxal phosphate)-L-lysyl-[4-amino-5-hydroxymethyl-2-methylpyrimidine phosphate synthase] + L-histidyl-[4-amino-5-hydroxymethyl-2-methylpyrimidine phosphate synthase] + 2 Fe(3+) + 4 H2O = L-lysyl-[4-amino-5-hydroxymethyl-2-methylpyrimidine phosphate synthase] + (2S)-2-amino-5-hydroxy-4-oxopentanoyl-[4-amino-5-hydroxymethyl-2-methylpyrimidine phosphate synthase] + 4-amino-2-methyl-5-(phosphooxymethyl)pyrimidine + 3-oxopropanoate + 2 Fe(2+) + 2 H(+) [RHEA:65756]

Pathway: thiamine diphosphate biosynthesis (cofactor biosynthesis) in Madurella mycetomatis.
